Transport, periplasmatic in Prevotella bryantii B14 (part 2 of 3)
Subsystem of AGORA2 Prevotella bryantii B14, a genome-scale metabolic model of Prevotella bryantii B14, version 2.01. It holds 533 reactions.
Reactions are grouped by the subsystem they have in other AGORA2 strains.

176. Deaminated Amiodarone Glucuronide (M14) diffusion extracellular to periplasm
   Deaminated Amiodarone Glucuronide (M14) [extracellular] <-> Deaminated Amiodarone Glucuronide (M14) [periplasm]

177. Deaminated Amiodarone (M5) diffusion extracellular to periplasm
   Deaminated Amiodarone (M5) [extracellular] <-> Deaminated Amiodarone (M5) [periplasm]

178. 2-deoxyadenosine diffusion extracellular to periplasm
   2-deoxyadenosine [extracellular] <-> 2-deoxyadenosine [periplasm]

179. deoxyadenosine transport in via proton symport reversible, periplasmatic
   2-deoxyadenosine [periplasm] + H+ [periplasm] <-> 2-deoxyadenosine [cytoplasm] + H+ [cytoplasm]

180. Diclofenac Acyl Glucuronide diffusion extracellular to periplasm
   Diclofenac Acyl Glucuronide [extracellular] <-> Diclofenac Acyl Glucuronide [periplasm]

181. Diclofenac diffusion extracellular to periplasm
   Diclofenac [extracellular] <-> Diclofenac [periplasm]

182. Deoxycytidine diffusion extracellular to periplasm
   Deoxycytidine [extracellular] <-> Deoxycytidine [periplasm]

183. deoxycytidine transport in via proton symport reversible, periplasmatic
   Deoxycytidine [periplasm] + H+ [periplasm] <-> Deoxycytidine [cytoplasm] + H+ [cytoplasm]

184. Di-N-Desethylamiodarone Glucuronide Conjugate (DDEA_Glc)  diffusion extracellular to periplasm
   Di-N-Desethylamiodarone Glucuronide Conjugate (DDEA_Glc) [extracellular] <-> Di-N-Desethylamiodarone Glucuronide Conjugate (DDEA_Glc) [periplasm]

185. Di-N-Desethylamiodarone (DDEA)  diffusion extracellular to periplasm
   Di-N-Desethylamiodarone (DDEA) [extracellular] <-> Di-N-Desethylamiodarone (DDEA) [periplasm]

186. Desmethylastemozole Glucuronide diffusion extracellular to periplasm
   Desmethylastemozole Glucuronide [extracellular] <-> Desmethylastemozole Glucuronide [periplasm]

187. Desmethylastemizole diffusion extracellular to periplasm
   Desmethylastemizole [extracellular] <-> Desmethylastemizole [periplasm]

188. Dextrin diffusion extracellular to periplasm
   Dextrin [extracellular] <-> Dextrin [periplasm]

189. Dextrin uptake via ABC transporter, periplasmatic
   ATP [cytoplasm] + Dextrin [periplasm] + H2O [cytoplasm] -> ADP [cytoplasm] + Dextrin [cytoplasm] + H+ [cytoplasm] + phosphate [cytoplasm]

190. Gemcitabine diffusion extracellular to periplasm
   Gemcitabine [extracellular] <-> Gemcitabine [periplasm]

191. Gemcitabine (2,2-difluorodeoxycytidine) Purine nucleoside ABC transporter, periplasmatic
   ATP [cytoplasm] + Gemcitabine [periplasm] + H2O [cytoplasm] -> ADP [cytoplasm] + Gemcitabine [cytoplasm] + H+ [cytoplasm] + phosphate [cytoplasm]

192. 2,2-Difluorodeoxyuridine export, periplasmatic
   2,2-Difluorodeoxyuridine [cytoplasm] -> 2,2-Difluorodeoxyuridine [periplasm]

193. 2,2-Difluorodeoxyuridine diffusion extracellular to periplasm
   2,2-Difluorodeoxyuridine [extracellular] <-> 2,2-Difluorodeoxyuridine [periplasm]

194. Deoxyguanosine diffusion extracellular to periplasm
   Deoxyguanosine [extracellular] <-> Deoxyguanosine [periplasm]

195. deoxyguanosine transport in via proton symport, periplasmatic
   Deoxyguanosine [periplasm] + H+ [periplasm] -> Deoxyguanosine [cytoplasm] + H+ [cytoplasm]

196. 5,6-Dihydro-5-fluorouracil diffusion extracellular to periplasm
   5,6-Dihydro-5-fluorouracil [extracellular] <-> 5,6-Dihydro-5-fluorouracil [periplasm]

197. 5,6-Dihydro 5-Fluoro Uracil Transport via Faciliated Diffusion, periplasmatic
   5,6-Dihydro-5-fluorouracil [periplasm] <-> 5,6-Dihydro-5-fluorouracil [cytoplasm]

198. Digoxin 16-Glucuronide diffusion extracellular to periplasm
   Digoxin 16-Glucuronide [extracellular] <-> Digoxin 16-Glucuronide [periplasm]

199. Digoxin diffusion extracellular to periplasm
   Digoxin [extracellular] <-> Digoxin [periplasm]

200. Deoxyinosine diffusion extracellular to periplasm
   Deoxyinosine [extracellular] <-> Deoxyinosine [periplasm]

201. deoxyinosine transport in via proton symport, periplasmatic
   Deoxyinosine [periplasm] + H+ [periplasm] -> Deoxyinosine [cytoplasm] + H+ [cytoplasm]

202. Deleobuvir Glucuronide diffusion extracellular to periplasm
   Deleobuvir Glucuronide [extracellular] <-> Deleobuvir Glucuronide [periplasm]

203. Deleobuvir diffusion extracellular to periplasm
   Deleobuvir [extracellular] <-> Deleobuvir [periplasm]

204. 5-O-Desmethyl Donepezil diffusion extracellular to periplasm
   5-O-Desmethyl Donepezil [extracellular] <-> 5-O-Desmethyl Donepezil [periplasm]

205. 6-O-Desmethyldonepezil diffusion extracellular to periplasm
   6-O-Desmethyldonepezil [extracellular] <-> 6-O-Desmethyldonepezil [periplasm]

206. Donepezil Metabolite M11 diffusion extracellular to periplasm
   Donepezil Metabolite M11 [extracellular] <-> Donepezil Metabolite M11 [periplasm]

207. Donepezil Metabolite M12 diffusion extracellular to periplasm
   Donepezil Metabolite M12 [extracellular] <-> Donepezil Metabolite M12 [periplasm]

208. Donepezil Metabolite M13 diffusion extracellular to periplasm
   Donepezil Metabolite M13 [extracellular] <-> Donepezil Metabolite M13 [periplasm]

209. Donepezil Metabolite M14 diffusion extracellular to periplasm
   Donepezil Metabolite M14 [extracellular] <-> Donepezil Metabolite M14 [periplasm]

210. Donepezil Metabolite M9 diffusion extracellular to periplasm
   Donepezil Metabolite M9 [extracellular] <-> Donepezil Metabolite M9 [periplasm]

211. Etravarine Dihydroxylated Glucuronide diffusion extracellular to periplasm
   Etravarine Dihydroxylated Glucuronide [extracellular] <-> Etravarine Dihydroxylated Glucuronide [periplasm]

212. Etravarine Dihydroxylated (M4, M5, M6) diffusion extracellular to periplasm
   Etravarine Dihydroxylated (M4, M5, M6) [extracellular] <-> Etravarine Dihydroxylated (M4, M5, M6) [periplasm]

213. Dihydroxyvoriconazole Glucuronide diffusion extracellular to periplasm
   Dihydroxyvoriconazole Glucuronide [extracellular] <-> Dihydroxyvoriconazole Glucuronide [periplasm]

214. Dihydroxyvoriconazole diffusion extracellular to periplasm
   Dihydroxyvoriconazole [extracellular] <-> Dihydroxyvoriconazole [periplasm]

215. Deoxyuridine diffusion extracellular to periplasm
   Deoxyuridine [extracellular] <-> Deoxyuridine [periplasm]

216. deoxyuridine transport in via proton symport, periplasmatic
   Deoxyuridine [periplasm] + H+ [periplasm] -> Deoxyuridine [cytoplasm] + H+ [cytoplasm]

217. Dextrorphan O-Glucuronide diffusion extracellular to periplasm
   Dextrorphan O-Glucuronide [extracellular] <-> Dextrorphan O-Glucuronide [periplasm]

218. Dextrorphan diffusion extracellular to periplasm
   Dextrorphan [extracellular] <-> Dextrorphan [periplasm]

219. Efavirenz Glucuronide diffusion extracellular to periplasm
   Efavirenz Glucuronide [extracellular] <-> Efavirenz Glucuronide [periplasm]

220. Efavirenz diffusion extracellular to periplasm
   Efavirenz [extracellular] <-> Efavirenz [periplasm]

221. Eltrombopag Glucuronide (M2) diffusion extracellular to periplasm
   Eltrombopag Glucuronide (M2) [extracellular] <-> Eltrombopag Glucuronide (M2) [periplasm]

222. Eltrombopag M3 (Glucuronide Conjugate) diffusion extracellular to periplasm
   Eltrombopag M3 (Glucuronide Conjugate) [extracellular] <-> Eltrombopag M3 (Glucuronide Conjugate) [periplasm]

223. Eltrombopag M4 (Glucuronide Conjugate) diffusion extracellular to periplasm
   Eltrombopag M4 (Glucuronide Conjugate) [extracellular] <-> Eltrombopag M4 (Glucuronide Conjugate) [periplasm]

224. Eltrombopag diffusion extracellular to periplasm
   Eltrombopag [extracellular] <-> Eltrombopag [periplasm]

225. 17beta-estradiol 3-glucosiduronic acid diffusion extracellular to periplasm
   17beta-estradiol 3-glucosiduronic acid [extracellular] <-> 17beta-estradiol 3-glucosiduronic acid [periplasm]

226. estradiol diffusion extracellular to periplasm
   Estradiol c [extracellular] <-> Estradiol c [periplasm]

227. 16-Glucuronide-estriol diffusion extracellular to periplasm
   16-Glucuronide-estriol [extracellular] <-> 16-Glucuronide-estriol [periplasm]

228. estriol diffusion extracellular to periplasm
   Estriol c [extracellular] <-> Estriol c [periplasm]

229. estrone 3-glucosiduronic acid diffusion extracellular to periplasm
   estrone 3-glucosiduronic acid [extracellular] <-> estrone 3-glucosiduronic acid [periplasm]

230. estrone diffusion extracellular to periplasm
   Estrone cytosol [extracellular] <-> Estrone cytosol [periplasm]

231. Ezetimibe Glucuronide diffusion extracellular to periplasm
   Ezetimibe Glucuronide [extracellular] <-> Ezetimibe Glucuronide [periplasm]

232. Ezetimibe diffusion extracellular to periplasm
   Ezetimibe [extracellular] <-> Ezetimibe [periplasm]

233. Fe2+ diffusion extracellular to periplasm
   Fe2+ [extracellular] <-> Fe2+ [periplasm]

234. iron (II) transport via ABC system, periplasmatic
   ATP [cytoplasm] + Fe2+ [periplasm] + H2O [cytoplasm] -> ADP [cytoplasm] + Fe2+ [cytoplasm] + H+ [cytoplasm] + phosphate [cytoplasm]

235. Fe3+ diffusion extracellular to periplasm
   Fe3+ [extracellular] <-> Fe3+ [periplasm]

236. iron (III) transport via ABC system, periplasmatic, EC 3.6.3.30
   ATP [cytoplasm] + Fe3+ [periplasm] + H2O [cytoplasm] -> ADP [cytoplasm] + Fe3+ [cytoplasm] + H+ [cytoplasm] + phosphate [cytoplasm]

237. Folate diffusion extracellular to periplasm
   Folate [extracellular] <-> Folate [periplasm]

238. Folate transport via ECF transporter, periplasmatic
   ATP [cytoplasm] + Folate [periplasm] + H2O [cytoplasm] -> ADP [cytoplasm] + Folate [cytoplasm] + H+ [cytoplasm] + phosphate [cytoplasm]

239. Formate diffusion extracellular to periplasm
   Formate [extracellular] <-> Formate [periplasm]

240. formate transport via diffusion, periplasmatic
   Formate [periplasm] <-> Formate [cytoplasm]

241. D-Fructose diffusion extracellular to periplasm
   D-Fructose [extracellular] <-> D-Fructose [periplasm]

242. D-fructose transport in via proton symport reversible, periplasmatic
   D-Fructose [periplasm] + H+ [periplasm] <-> D-Fructose [cytoplasm] + H+ [cytoplasm]

243. Fumarate diffusion extracellular to periplasm
   Fumarate [extracellular] <-> Fumarate [periplasm]

244. fumarate irreversible transport via symport, periplasmatic
   Fumarate [periplasm] + H+ [periplasm] -> Fumarate [cytoplasm] + H+ [cytoplasm]

245. fluvstatin-glucuronide diffusion extracellular to periplasm
   fluvstatin-glucuronide [extracellular] <-> fluvstatin-glucuronide [periplasm]

246. des-isopropyl-dihydro-fluvastatin-tetranor-glucuronide diffusion extracellular to periplasm
   des-isopropyl-dihydro-fluvastatin-tetranor-glucuronide [extracellular] <-> des-isopropyl-dihydro-fluvastatin-tetranor-glucuronide [periplasm]

247. des-isopropyl-dihydro-fluvastatin-tetranor diffusion extracellular to periplasm
   des-isopropyl-dihydro-fluvastatin-tetranor [extracellular] <-> des-isopropyl-dihydro-fluvastatin-tetranor [periplasm]

248. fluvastatin diffusion extracellular to periplasm
   fluvastatin [extracellular] <-> fluvastatin [periplasm]

249. galactitol diffusion extracellular to periplasm
   galactitol [extracellular] <-> galactitol [periplasm]

250. Galactitol transport via PEP:Pyr PTS, periplasmatic
   galactitol [periplasm] + Phosphoenolpyruvate [cytoplasm] -> Galactitol 1-phosphate [cytoplasm] + Pyruvate [cytoplasm]

251. galacturonate transport in via proton symport, periplasmatic
   D-Galacturonate [cytoplasm] + H+ [cytoplasm] <-> D-Galacturonate [periplasm] + H+ [periplasm]

252. D-Galacturonate diffusion extracellular to periplasm
   D-Galacturonate [extracellular] <-> D-Galacturonate [periplasm]

253. D-Galactose diffusion extracellular to periplasm
   D-Galactose [extracellular] <-> D-Galactose [periplasm]

254. Galactose Transport (Uniport), periplasmatic
   D-Galactose [periplasm] <-> D-Galactose [cytoplasm]

255. glucuronide-conjugate of 3-methoxy-acetaminophen diffusion extracellular to periplasm
   glucuronide-conjugate of 3-methoxy-acetaminophen [extracellular] <-> glucuronide-conjugate of 3-methoxy-acetaminophen [periplasm]

256. D-glucuronate diffusion extracellular to periplasm
   D-glucuronate [extracellular] <-> D-glucuronate [periplasm]

257. glucuronate transport in via proton symport, periplasmatic
   D-glucuronate [periplasm] + H+ [periplasm] <-> D-glucuronate [cytoplasm] + H+ [cytoplasm]

258. D-glucose diffusion extracellular to periplasm
   D-glucose [extracellular] <-> D-glucose [periplasm]

259. D-glucose transport via ABC system, periplasmatic, EC 3.6.3.17
   ATP [cytoplasm] + D-glucose [periplasm] + H2O [cytoplasm] -> ADP [cytoplasm] + D-glucose [cytoplasm] + H+ [cytoplasm] + phosphate [cytoplasm]

260. Galantamine Glucuronide diffusion extracellular to periplasm
   Galantamine Glucuronide [extracellular] <-> Galantamine Glucuronide [periplasm]

261. Galantamine diffusion extracellular to periplasm
   Galantamine [extracellular] <-> Galantamine [periplasm]

262. L-glutamate diffusion extracellular to periplasm
   L-glutamate [extracellular] <-> L-glutamate [periplasm]

263. L-glutamate transport via proton symport, reversible, periplasmatic
   L-glutamate [periplasm] + H+ [periplasm] <-> L-glutamate [cytoplasm] + H+ [cytoplasm]

264. Major Facilitator (Mfs) Tcdb:2.A.18.6.3, periplasmatic
   L-glutamate [periplasm] + Sodium [periplasm] -> L-glutamate [cytoplasm] + Sodium [cytoplasm]

265. Gemfibrozil 1-O-Beta-Glucuronide diffusion extracellular to periplasm
   Gemfibrozil 1-O-Beta-Glucuronide [extracellular] <-> Gemfibrozil 1-O-Beta-Glucuronide [periplasm]

266. M3 Glucuronide diffusion extracellular to periplasm
   M3 Glucuronide [extracellular] <-> M3 Glucuronide [periplasm]

267. Gemfibrozil M3 (Benzoic Acid Metabolite) diffusion extracellular to periplasm
   Gemfibrozil M3 (Benzoic Acid Metabolite) [extracellular] <-> Gemfibrozil M3 (Benzoic Acid Metabolite) [periplasm]

268. M2 Glucuronide diffusion extracellular to periplasm
   M2 Glucuronide [extracellular] <-> M2 Glucuronide [periplasm]

269. Gemfibrozil M2 (Benzyl Alcohol Metabolite) diffusion extracellular to periplasm
   Gemfibrozil M2 (Benzyl Alcohol Metabolite) [extracellular] <-> Gemfibrozil M2 (Benzyl Alcohol Metabolite) [periplasm]

270. M1 Glucuronide diffusion extracellular to periplasm
   M1 Glucuronide [extracellular] <-> M1 Glucuronide [periplasm]

271. Gemfibrozil M1 (4-Ring Hydroxylated Metabolite) diffusion extracellular to periplasm
   Gemfibrozil M1 (4-Ring Hydroxylated Metabolite) [extracellular] <-> Gemfibrozil M1 (4-Ring Hydroxylated Metabolite) [periplasm]

272. Gemfibrozil diffusion extracellular to periplasm
   Gemfibrozil [extracellular] <-> Gemfibrozil [periplasm]

273. Guanosine diffusion extracellular to periplasm
   Guanosine [extracellular] <-> Guanosine [periplasm]

274. Guanosine Transport in via Proton Symport Reversible, periplasmatic
   Guanosine [periplasm] + H+ [periplasm] <-> Guanosine [cytoplasm] + H+ [cytoplasm]

275. glucuronide-thiomethyl-acetaminophen conjugate diffusion extracellular to periplasm
   glucuronide-thiomethyl-acetaminophen conjugate [extracellular] <-> glucuronide-thiomethyl-acetaminophen conjugate [periplasm]

276. Reduced glutathione diffusion extracellular to periplasm
   Reduced glutathione [extracellular] <-> Reduced glutathione [periplasm]

277. glutathione transport, periplasmatic
   Reduced glutathione [periplasm] -> Reduced glutathione [cytoplasm]

278. Guanine diffusion extracellular to periplasm
   Guanine [extracellular] <-> Guanine [periplasm]

279. guanine transport in via proton symport, periplasmatic
   Guanine [periplasm] + H+ [periplasm] -> Guanine [cytoplasm] + H+ [cytoplasm]

280. Water diffusion extracellular to periplasm
   H2O [extracellular] <-> H2O [periplasm]

281. H2O Transport via Diffusion, periplasmatic
   H2O [periplasm] <-> H2O [cytoplasm]

282. Mercury (Hg+2) ABC transporter, periplasmatic
   ATP [cytoplasm] + H2O [cytoplasm] + Hg2+ [cytoplasm] -> ADP [cytoplasm] + H+ [cytoplasm] + Hg2+ [periplasm] + phosphate [cytoplasm]

283. Hg2+ diffusion extracellular to periplasm
   Hg2+ [extracellular] <-> Hg2+ [periplasm]

284. Hesperetin 3,7-Diglucuronide diffusion extracellular to periplasm
   Hesperetin 3,7-Diglucuronide [extracellular] <-> Hesperetin 3,7-Diglucuronide [periplasm]

285. Hesperetin 3-O-Glucuronide 7-Sulfate diffusion extracellular to periplasm
   Hesperetin 3-O-Glucuronide 7-Sulfate [extracellular] <-> Hesperetin 3-O-Glucuronide 7-Sulfate [periplasm]

286. Hesperetin 3-O-Glucuronide (Aglycone Of Hesperidin) diffusion extracellular to periplasm
   Hesperetin 3-O-Glucuronide (Aglycone Of Hesperidin) [extracellular] <-> Hesperetin 3-O-Glucuronide (Aglycone Of Hesperidin) [periplasm]

287. Hesperetin 3-O-Sulfate diffusion extracellular to periplasm
   Hesperetin 3-O-Sulfate [extracellular] <-> Hesperetin 3-O-Sulfate [periplasm]

288. Hesperetin 7-O-Glucuronide 3-Sulfate diffusion extracellular to periplasm
   Hesperetin 7-O-Glucuronide 3-Sulfate [extracellular] <-> Hesperetin 7-O-Glucuronide 3-Sulfate [periplasm]

289. Hesperetin 7-O-Glucuronide (Aglycone Of Hesperidin) diffusion extracellular to periplasm
   Hesperetin 7-O-Glucuronide (Aglycone Of Hesperidin) [extracellular] <-> Hesperetin 7-O-Glucuronide (Aglycone Of Hesperidin) [periplasm]

290. Hesperetin 7-O-Sulfate diffusion extracellular to periplasm
   Hesperetin 7-O-Sulfate [extracellular] <-> Hesperetin 7-O-Sulfate [periplasm]

291. Hesperetin diffusion extracellular to periplasm
   Hesperetin [extracellular] <-> Hesperetin [periplasm]

292. proton diffusion extracellular to periplasm
   H+ [extracellular] <-> H+ [periplasm]

293. ibuprofen acyl glucuronide diffusion extracellular to periplasm
   ibuprofen acyl glucuronide [extracellular] <-> ibuprofen acyl glucuronide [periplasm]

294. ibuprofen-S diffusion extracellular to periplasm
   ibuprofen-S [extracellular] <-> ibuprofen-S [periplasm]

295. Indomethacin Glucuronide diffusion extracellular to periplasm
   Indomethacin Glucuronide [extracellular] <-> Indomethacin Glucuronide [periplasm]

296. Indomethacin diffusion extracellular to periplasm
   Indomethacin [extracellular] <-> Indomethacin [periplasm]

297. Inosine diffusion extracellular to periplasm
   Inosine [extracellular] <-> Inosine [periplasm]

298. Inosine Transport in via Proton Symport, Reversible, periplasmatic
   H+ [periplasm] + Inosine [periplasm] <-> H+ [cytoplasm] + Inosine [cytoplasm]

299. Chicory inulin, 30 monosaccharide units (29 fru, 1 glc) on average diffusion extracellular to periplasm
   Chicory inulin [extracellular] <-> Chicory inulin [periplasm]

300. Inulin import through ABC transport system, periplasmatic
   ATP [cytoplasm] + H2O [cytoplasm] + Chicory inulin [periplasm] -> ADP [cytoplasm] + H+ [cytoplasm] + Chicory inulin [cytoplasm] + phosphate [cytoplasm]

301. Indanyl Glucuronide M1 diffusion extracellular to periplasm
   Indanyl Glucuronide M1 [extracellular] <-> Indanyl Glucuronide M1 [periplasm]

302. Indinavir diffusion extracellular to periplasm
   Indinavir [extracellular] <-> Indinavir [periplasm]

303. Isobutyrate, 2-Methylpropanoate diffusion extracellular to periplasm
   Isobutyrate, 2-Methylpropanoate [extracellular] <-> Isobutyrate, 2-Methylpropanoate [periplasm]

304. Isobutyrate transport via proton symport, periplasmatic
   H+ [periplasm] + Isobutyrate, 2-Methylpropanoate [periplasm] <-> H+ [cytoplasm] + Isobutyrate, 2-Methylpropanoate [cytoplasm]

305. Isocaproate diffusion extracellular to periplasm
   Isocaproate [extracellular] <-> Isocaproate [periplasm]

306. Isocaproate transport via proton symport, periplasmatic
   H+ [periplasm] + Isocaproate [periplasm] <-> H+ [cytoplasm] + Isocaproate [cytoplasm]

307. Isosorbide 5-Mononitrate 2-Beta-D-Glucuronide diffusion extracellular to periplasm
   Isosorbide 5-Mononitrate 2-Beta-D-Glucuronide [extracellular] <-> Isosorbide 5-Mononitrate 2-Beta-D-Glucuronide [periplasm]

308. Isosorbide 5-Mononitrate  diffusion extracellular to periplasm
   Isosorbide 5-Mononitrate [extracellular] <-> Isosorbide 5-Mononitrate [periplasm]

309. Isovalerate, 3-Methylbutanoate diffusion extracellular to periplasm
   Isovalerate, 3-Methylbutanoate [extracellular] <-> Isovalerate, 3-Methylbutanoate [periplasm]

310. Isovalerate transport via proton symport, periplasmatic
   H+ [periplasm] + Isovalerate, 3-Methylbutanoate [periplasm] <-> H+ [cytoplasm] + Isovalerate, 3-Methylbutanoate [cytoplasm]

311. Ketoprofen Glucuronide diffusion extracellular to periplasm
   Ketoprofen Glucuronide [extracellular] <-> Ketoprofen Glucuronide [periplasm]

312. Ketoprofen (2-(3-Benzoylphenyl)Propionic Acid) diffusion extracellular to periplasm
   Ketoprofen (2-(3-Benzoylphenyl)Propionic Acid) [extracellular] <-> Ketoprofen (2-(3-Benzoylphenyl)Propionic Acid) [periplasm]

313. potassium diffusion extracellular to periplasm
   potassium [extracellular] <-> potassium [periplasm]

314. potassium transport via uniport reversible (facilitated diffusion), periplasmatic
   potassium [periplasm] <-> potassium [cytoplasm]

315. potassium proton antiporter irreversible, periplasmatic
   H+ [periplasm] + potassium [cytoplasm] -> H+ [cytoplasm] + potassium [periplasm]

316. Lactulose diffusion extracellular to periplasm
   Lactulose [extracellular] <-> Lactulose [periplasm]

317. Lactulose transport via proton symport, periplasmatic
   H+ [periplasm] + Lactulose [periplasm] <-> H+ [cytoplasm] + Lactulose [cytoplasm]

318. D-lactate diffusion extracellular to periplasm
   D-lactate [extracellular] <-> D-lactate [periplasm]

319. D-Lactate Transport via Proton Symport, periplasmatic
   H+ [periplasm] + D-lactate [periplasm] <-> H+ [cytoplasm] + D-lactate [cytoplasm]

320. Lactose diffusion extracellular to periplasm
   Lactose [extracellular] <-> Lactose [periplasm]

321. lactose transport via ABC system (import), periplasmatic
   ATP [cytoplasm] + H2O [cytoplasm] + Lactose [periplasm] -> ADP [cytoplasm] + H+ [cytoplasm] + Lactose [cytoplasm] + phosphate [cytoplasm]

322. L-leucine diffusion extracellular to periplasm
   L-leucine [extracellular] <-> L-leucine [periplasm]

323. L-leucine reversible transport via proton symport, periplasmatic
   H+ [periplasm] + L-leucine [periplasm] <-> H+ [cytoplasm] + L-leucine [cytoplasm]

324. Losartan-E3174/ losartan-M6 diffusion extracellular to periplasm
   Losartan-E3174/ losartan-M6 [extracellular] <-> Losartan-E3174/ losartan-M6 [periplasm]

325. Losartan-N1-glucuronide diffusion extracellular to periplasm
   Losartan-N1-glucuronide [extracellular] <-> Losartan-N1-glucuronide [periplasm]

326. Losartan-M4 (glucuronide derivative) diffusion extracellular to periplasm
   Losartan-M4 (glucuronide derivative) [extracellular] <-> Losartan-M4 (glucuronide derivative) [periplasm]

327. Losartan-N2-glucuronide / Losartan-M7 diffusion extracellular to periplasm
   Losartan-N2-glucuronide / Losartan-M7 [extracellular] <-> Losartan-N2-glucuronide / Losartan-M7 [periplasm]

328. Losartan diffusion extracellular to periplasm
   Losartan [extracellular] <-> Losartan [periplasm]

329. L-lysine diffusion extracellular to periplasm
   L-lysine [extracellular] <-> L-lysine [periplasm]

330. L-lysine transport out via proton antiport reversible, periplasmatic
   H+ [periplasm] + L-lysine [cytoplasm] <-> H+ [cytoplasm] + L-lysine [periplasm]

331. Maltose diffusion extracellular to periplasm
   Maltose [extracellular] <-> Maltose [periplasm]

332. maltose transport via ABC system, periplasmatic, EC 3.6.3.19
   ATP [cytoplasm] + H2O [cytoplasm] + Maltose [periplasm] -> ADP [cytoplasm] + H+ [cytoplasm] + Maltose [cytoplasm] + phosphate [cytoplasm]

333. mannotriose (beta-1,4) diffusion extracellular to periplasm
   mannotriose (beta-1,4) [extracellular] <-> mannotriose (beta-1,4) [periplasm]

334. mannotriose transport via ABC transporter, periplasmatic
   ATP [cytoplasm] + H2O [cytoplasm] + mannotriose (beta-1,4) [periplasm] -> ADP [cytoplasm] + H+ [cytoplasm] + mannotriose (beta-1,4) [cytoplasm] + phosphate [cytoplasm]

335. D-Mannose diffusion extracellular to periplasm
   D-Mannose [extracellular] <-> D-Mannose [periplasm]

336. mannose transport via ABC transporter, periplasmatic
   ATP [cytoplasm] + H2O [cytoplasm] + D-Mannose [periplasm] -> ADP [cytoplasm] + H+ [cytoplasm] + D-Mannose [cytoplasm] + phosphate [cytoplasm]

337. Midazolam-Glucuronide diffusion extracellular to periplasm
   Midazolam-Glucuronide [extracellular] <-> Midazolam-Glucuronide [periplasm]

338. Midazolam Glucuronide diffusion extracellular to periplasm
   Midazolam Glucuronide [extracellular] <-> Midazolam Glucuronide [periplasm]

339. Midazolam diffusion extracellular to periplasm
   Midazolam [extracellular] <-> Midazolam [periplasm]

340. Melibiose diffusion extracellular to periplasm
   Melibiose [extracellular] <-> Melibiose [periplasm]

341. melibiose transport via ABC system (import), periplasmatic
   ATP [cytoplasm] + H2O [cytoplasm] + Melibiose [periplasm] -> ADP [cytoplasm] + H+ [cytoplasm] + Melibiose [cytoplasm] + phosphate [cytoplasm]

342. L-methionine diffusion extracellular to periplasm
   L-methionine [extracellular] <-> L-methionine [periplasm]

343. L-methionine transport via ABC system, periplasmatic
   ATP [cytoplasm] + H2O [cytoplasm] + L-methionine [periplasm] -> ADP [cytoplasm] + H+ [cytoplasm] + L-methionine [cytoplasm] + phosphate [cytoplasm]

344. L-methionine reversible transport via proton symport, periplasmatic
   H+ [periplasm] + L-methionine [periplasm] <-> H+ [cytoplasm] + L-methionine [cytoplasm]

345. magnesium diffusion extracellular to periplasm
   magnesium [extracellular] <-> magnesium [periplasm]

346. magnesium transport via ABC system, periplasmatic
   ATP [cytoplasm] + H2O [cytoplasm] + magnesium [periplasm] -> ADP [cytoplasm] + H+ [cytoplasm] + magnesium [cytoplasm] + phosphate [cytoplasm]

347. Misonidazole Glucuronide diffusion extracellular to periplasm
   Misonidazole Glucuronide [extracellular] <-> Misonidazole Glucuronide [periplasm]

348. Misonidazole diffusion extracellular to periplasm
   Misonidazole [extracellular] <-> Misonidazole [periplasm]

349. Menaquinone Secretion/ Uptake (Menaquinone 8), periplasmatic
   Menaquinone 8 [cytoplasm] <-> Menaquinone 8 [periplasm]

350. Menaquinone 8 diffusion extracellular to periplasm
   Menaquinone 8 [extracellular] <-> Menaquinone 8 [periplasm]

351. Mn2+ diffusion extracellular to periplasm
   Mn2+ [extracellular] <-> Mn2+ [periplasm]

352. manganese transport in via proton symport, periplasmatic
   H+ [periplasm] + Mn2+ [periplasm] -> H+ [cytoplasm] + Mn2+ [cytoplasm]

353. Morphine 3-Glucuronide diffusion extracellular to periplasm
   Morphine 3-Glucuronide [extracellular] <-> Morphine 3-Glucuronide [periplasm]

354. Morphine 6-Glucuronide diffusion extracellular to periplasm
   Morphine 6-Glucuronide [extracellular] <-> Morphine 6-Glucuronide [periplasm]

355. Morphine diffusion extracellular to periplasm
   Morphine [extracellular] <-> Morphine [periplasm]

356. Metronidazole Beta-D-Glucuronide diffusion extracellular to periplasm
   Metronidazole Beta-D-Glucuronide [extracellular] <-> Metronidazole Beta-D-Glucuronide [periplasm]